PpGpp biosynthesis in Trabulsiella guamensis ATCC 49490

Class: Purine metabolism. Proteins placed by automatic annotation (unreviewed entries).

Sub-pathway: ppGpp from GDP
Step 1 of 1: guanosine-3',5'-bis(diphosphate) 3'-diphosphatase (EC 3.1.7.2). Genes: spoT (GTGU_03945, A0A084ZQT5)
  guanosine 3',5'-bis(diphosphate) + H2O = GDP + diphosphate + H(+) [RHEA:14253]

Sub-pathway: ppGpp from GTP
Step 2 of 2: guanosine-5'-triphosphate,3'-diphosphate diphosphatase (EC 3.6.1.40). Genes: gppA (GTGU_03673, A0A084ZTX0)
  guanosine 3'-diphosphate 5'-triphosphate + H2O = guanosine 3',5'-bis(diphosphate) + phosphate + H(+) [RHEA:13073]
